7-cyano-7-deazaguanine biosynthesis in Halomarina oriensis

Class: Purine metabolism. Proteins placed by automatic annotation (unreviewed entries).

Member: 7-carboxy-7-deazaguanine synthase (EC 4.3.99.3). Genes: queE (GQS65_00205, A0A6B0GMY5)
  6-carboxy-5,6,7,8-tetrahydropterin + H(+) = 7-carboxy-7-carbaguanine + NH4(+) [RHEA:27974]
Member: 7-cyano-7-deazaguanine synthase (EC 6.3.4.20). Genes: queC (GQS65_00200, A0A6B0GFW8)
  7-carboxy-7-carbaguanine + NH4(+) + 2 ATP = 7-cyano-7-carbaguanine + 2 AMP + 2 diphosphate + 2 H(+) [RHEA:27982]
